3-deoxy-D-manno-octulosonate biosynthesis in Desulfococcus multivorans DSM 2059

Class: Carbohydrate biosynthesis. Proteins placed by automatic annotation (unreviewed entries).

Sub-pathway: 3-deoxy-D-manno-octulosonate from D-ribulose 5-phosphate
Step 2 of 3: 3-deoxy-8-phosphooctulonate synthase (EC 2.5.1.55). Genes: kdsA (dsmv_0297, S7TNV4)
  D-arabinose 5-phosphate + phosphoenolpyruvate + H2O = 3-deoxy-alpha-D-manno-2-octulosonate-8-phosphate + phosphate [RHEA:14053]
